Organism: Bradyrhizobium macuxiense. Proteins placed by automatic annotation (unreviewed entries).

Sub-pathway: S-methyl-5-thio-alpha-D-ribose 1-phosphate from S-methyl-5'-thioadenosine (phosphorylase route)
Step 1 of 1: S-methyl-5'-thioadenosine phosphorylase (EC 2.4.2.28). Genes: mtnP (AS156_24565, A0A120FG79), mtnP (FBZ93_107162, A0A560LN24)
  S-methyl-5'-thioadenosine + phosphate = 5-(methylsulfanyl)-alpha-D-ribose 1-phosphate + adenine [RHEA:11852]

Sub-pathway: L-methionine from S-methyl-5-thio-alpha-D-ribose 1-phosphate
Step 1 of 6: S-methyl-5-thioribose-1-phosphate isomerase (EC 5.3.1.23). Genes: mtnA (AS156_24570, A0A120FG77), mtnA (FBZ93_107163, A0A560LND9)
  5-(methylsulfanyl)-alpha-D-ribose 1-phosphate = 5-(methylsulfanyl)-D-ribulose 1-phosphate [RHEA:19989]

Pathway: L-methionine biosynthesis via salvage pathway (amino-acid biosynthesis) in Bradyrhizobium macuxiense.
